Cysteine biosynthesis in Ensifer adhaerens Casida A

Genome GCF_000697965.2 (Alphaproteobacteria); 6 of 8 orthologous groups present.

- CysN, Sulfate adenylyltransferase large subunit (COG2895; EC 2.7.7.4): FA04_RS03165 (WP_034789186.1, 501 aa), FA04_RS24995 (WP_034798295.1, 629 aa)
  sulfate + ATP + H(+) = adenosine 5'-phosphosulfate + diphosphate
- CysC, Adenylylsulfate kinase (COG0529; EC 2.7.1.25): FA04_RS24995 (WP_034798295.1, 629 aa)
  adenosine 5'-phosphosulfate + ATP = 3'-phosphoadenylyl sulfate + ADP + H(+)
- CysH, Phosphoadenylyl sulfate (PAPS) reductase (COG0175; EC 1.8.4.8): FA04_RS03170 (WP_034789188.1, 317 aa), FA04_RS03175 (WP_034789190.1, 252 aa), FA04_RS13935 (WP_064817020.1, 336 aa), FA04_RS24990 (WP_034798293.1, 299 aa)
  [thioredoxin]-disulfide + sulfite + adenosine 3',5'-bisphosphate + 2 H(+) = [thioredoxin]-dithiol + 3'-phosphoadenylyl sulfate
- CysI, Sulfite reductase beta subunit (hemoprotein) (COG0155; EC 1.8.1.2): FA04_RS06170 (WP_034795728.1, 556 aa), FA04_RS15885 (WP_034787295.1, 455 aa)
  hydrogen sulfide + 3 NADP(+) + 3 H2O = sulfite + 3 NADPH + 4 H(+)
- CysE, Serine acetyltransferase (COG1045; EC 2.3.1.30): FA04_RS06260 (WP_034796741.1, 275 aa), FA04_RS15580 (WP_034786945.1, 275 aa)
  L-serine + acetyl-CoA = O-acetyl-L-serine + CoA
- CysK, Cysteine synthase (COG0031; EC 2.5.1.47): FA04_RS07030 (WP_034791127.1, 346 aa), FA04_RS19590 (WP_034797566.1, 322 aa), FA04_RS32610 (WP_034796173.1, 362 aa)
  O-acetyl-L-serine + hydrogen sulfide = L-cysteine + acetate
Not found in this genome: MET3 (COG2046), CysJ (COG0369)
